Chorismate biosynthesis in Mannheimia bovis

Class: Metabolic intermediate biosynthesis. Proteins placed by automatic annotation (unreviewed entries).

Sub-pathway: chorismate from D-erythrose 4-phosphate and phosphoenolpyruvate
Step 1 of 7: 3-deoxy-7-phosphoheptulonate synthase (EC 2.5.1.54). Genes: aroG (ICJ55_07990, A0A7H1C130), ICJ55_05200 (A0A7H1C568)
  D-erythrose 4-phosphate + phosphoenolpyruvate + H2O = 7-phospho-2-dehydro-3-deoxy-D-arabino-heptonate + phosphate [RHEA:14717]
Step 2 of 7: 3-dehydroquinate synthase (EC 4.2.3.4). Genes: aroB (ICJ55_09985, A0A7H1C255)
  7-phospho-2-dehydro-3-deoxy-D-arabino-heptonate = 3-dehydroquinate + phosphate [RHEA:21968]
Step 3 of 7: 3-dehydroquinate dehydratase (EC 4.2.1.10). Genes: aroQ (ICJ55_02870, A0A7H1C404)
  3-dehydroquinate = 3-dehydroshikimate + H2O [RHEA:21096]
Step 4 of 7: shikimate dehydrogenase (NADP(+)) (EC 1.1.1.25). Genes: aroE (ICJ55_10310, A0A7H1C2B4)
  shikimate + NADP(+) = 3-dehydroshikimate + NADPH + H(+) [RHEA:17737]
Step 5 of 7: shikimate kinase (EC 2.7.1.71). Genes: aroK (ICJ55_09990, A0A7H1C256)
  shikimate + ATP = 3-phosphoshikimate + ADP + H(+) [RHEA:13121]
Step 6 of 7: 3-phosphoshikimate 1-carboxyvinyltransferase (EC 2.5.1.19). Genes: aroA (ICJ55_07465, A0A7H1C0T5)
  3-phosphoshikimate + phosphoenolpyruvate = 5-O-(1-carboxyvinyl)-3-phosphoshikimate + phosphate [RHEA:21256]
Step 7 of 7: chorismate synthase (EC 4.2.3.5). Genes: aroC (ICJ55_08375, A0A7H1C1A3)
  5-O-(1-carboxyvinyl)-3-phosphoshikimate = chorismate + phosphate [RHEA:21020]
